L-histidine degradation into L-glutamate in Georgenia yuyongxinii

Class: Amino-acid degradation. Proteins placed by automatic annotation (unreviewed entries).

Sub-pathway: N-formimidoyl-L-glutamate from L-histidine
Step 1 of 3: histidine ammonia-lyase (EC 4.3.1.3). Genes: hutH (FJ693_19725, A0A552WJQ8)
  L-histidine = trans-urocanate + NH4(+) [RHEA:21232]
Step 2 of 3: urocanate hydratase (EC 4.2.1.49). Genes: hutU (FJ693_18915, A0A552WK28)
  4-imidazolone-5-propanoate = trans-urocanate + H2O [RHEA:13101]
Step 3 of 3: imidazolonepropionase (EC 3.5.2.7). Genes: hutI (FJ693_18920, A0A552WKW0)
  4-imidazolone-5-propanoate + H2O = N-formimidoyl-L-glutamate [RHEA:23660]
